Pathway: Starch and sucrose metabolism - Gardnerella vaginalis HMP9231
KEGG pathway gvh00500
Organism: Gardnerella vaginalis HMP9231 (Prokaryotes > Bacteria > Actinomycetota > Gardnerella)
Genes are placed on KEGG's reference pathway by orthology. The organism may not use every step.
Class: Metabolism > Carbohydrate metabolism

[Glycogen degradation, glycogen => glucose-6P (module M00855, complete in this genome)]
1) Starch => D-Glucose 1-phosphate. Starch + Orthophosphate <=> Amylose + D-Glucose 1-phosphate (R02111, EC 2.4.1.1). Catalysed by glycogen phosphorylase: glgP (HMPREF9231_0024); 4-alpha-glucanotransferase: malQ (HMPREF9231_0120), malQ (HMPREF9231_0237); pullulanase: pulA (HMPREF9231_0306), pulA (HMPREF9231_1311).
2) D-Glucose 1-phosphate <=> D-Glucose 6-phosphate (R08639, EC 5.4.2.2). Catalysed by phosphoglucomutase: pgm (HMPREF9231_1168).

[Further reactions]
- Amylose <=> Starch (R02110, EC 2.4.1.18). Catalysed by 1,4-alpha-glucan branching enzyme: glgB (HMPREF9231_0586).
- Starch => Maltodextrin. Starch + n H2O <=> (n+1) Maltodextrin (R11261, EC 3.2.1.68). Catalysed by isoamylase: glgX (HMPREF9231_0984).
- D-Glucose 1-phosphate => UDP-glucose. UTP + D-Glucose 1-phosphate <=> Diphosphate + UDP-glucose (R00289, EC 2.7.7.9). Catalysed by UTP--glucose-1-phosphate uridylyltransferase: HMPREF9231_0746.
- D-Glucose => D-Glucose 6-phosphate. ATP + D-Glucose <=> ADP + D-Glucose 6-phosphate (R00299, EC 2.7.1.2). Catalysed by glucokinase: HMPREF9231_0053, HMPREF9231_0673.
- beta-D-Glucose 1-phosphate <=> D-Glucose 6-phosphate (R11310, EC 5.4.2.6). Catalysed by beta-phosphoglucomutase: pgmB (HMPREF9231_0274).
- D-Glucose 6-phosphate <=> D-Fructose 6-phosphate (R00771, EC 5.3.1.9). Catalysed by glucose-6-phosphate isomerase: pgi (HMPREF9231_0314).
- Cellobiose => 6-Phospho-beta-D-glucosyl-(1,4)-D-glucose. Protein N(pi)-phospho-L-histidine + Cellobiose <=> Protein histidine + 6-Phospho-beta-D-glucosyl-(1,4)-D-glucose (R11172, EC 2.7.1.205). Catalysed by cellobiose PTS system EIIC component: HMPREF9231_0359.
- Starch <=> Dextrin + Maltose (R02112, EC 3.2.1.1, 3.2.1.133). Catalysed by alpha-amylase: HMPREF9231_0972; cyclomaltodextrinase / maltogenic alpha-amylase / neopullulanase: HMPREF9231_0106, HMPREF9231_0650.
- Maltose => D-Glucose + Amylose. Amylose + n D-Glucose <=> n Maltose (R05196, EC 2.4.1.25). Catalysed by 4-alpha-glucanotransferase: malQ.
- Dextrin => D-Glucose. Dextrin + H2O <=> D-Glucose + Dextrin (R01791, EC 3.2.1.10). Catalysed by oligo-1,6-glucosidase: HMPREF9231_0082.
- Cyclomaltodextrin => Maltodextrin. Cyclomaltodextrin + H2O <=> Maltodextrin (R03122, EC 3.2.1.54). Catalysed by cyclomaltodextrinase / maltogenic alpha-amylase / neopullulanase: HMPREF9231_0106, HMPREF9231_0650.
- Maltodextrin => Maltose. Maltodextrin + H2O <=> Maltose (R11262, EC 3.2.1.1, 3.2.1.133). Catalysed by alpha-amylase: HMPREF9231_0972; cyclomaltodextrinase / maltogenic alpha-amylase / neopullulanase: HMPREF9231_0106, HMPREF9231_0650.
- Sucrose => D-Glucose + D-Fructose. Sucrose + H2O <=> D-Fructose + D-Glucose (R00801, EC 3.2.1.10). Catalysed by oligo-1,6-glucosidase: HMPREF9231_0082.
- D-Fructose => D-Fructose 6-phosphate. ATP + D-Fructose <=> ADP + D-Fructose 6-phosphate (R00760, EC 2.7.1.4). Catalysed by fructokinase: HMPREF9231_0350.
- Isomaltose => D-Glucose. Isomaltose + H2O <=> alpha-D-Glucose + D-Glucose (R01718, EC 3.2.1.10). Catalysed by oligo-1,6-glucosidase: HMPREF9231_0082.

[Modules complete in this genome]
- Glycogen degradation, glycogen => glucose-6P (M00855)
